Organism: Amborella trichopoda
Source: MapMan bin assignment (PLAZA 5.0)

Genes assigned to this bin (3):
- ATR0350G001
- ATR0785G001
- ATR1011G001

MapMan bin: Vesicle trafficking > ER export trafficking > vesicle tethering > TRAPP-I tethering complex > component TRAPPC1/BET5
Identifier: 22.1.3.1.1
Parent bin: Vesicle trafficking > ER export trafficking > vesicle tethering > TRAPP-I tethering complex
